Porphyrin metabolism - Proteiniphilum propionicum
KEGG pathway proj00860
Organism: Proteiniphilum propionicum (Prokaryotes > Bacteria > Bacteroidota > Proteiniphilum)
Projected from a reference pathway through KEGG orthologs, so not all of it need apply to this organism.
Only part of this genome's gene assignments is listed here.
Class: Metabolism > Metabolism of cofactors and vitamins

Porphyrins are a group of chemical compounds with the backbone ring structure consisting of four linked pyrrole units. Metal complexes of porphyrins, as well as those of corrinoids with the one-carbon shorter ring structure, play important biological roles. They include iron-containing heme, magnesium-containing chlorophyll, nickel-containing coenzyme F430 and cobalt-containing cobamide (such as vitamin B12 coenzyme) as shown in this map.

## Reactions
* Hydroxymethylbilane => Uroporphyrinogen III. Hydroxymethylbilane <=> Uroporphyrinogen III + H2O (R03165, EC 4.2.1.75). Catalysed by uroporphyrinogen-III synthase: KDN43_00985.
* Cob(II)yrinate a,c diamide => Adenosyl cobyrinate a,c diamide. 2 ATP + 2 Cob(II)yrinate a,c diamide + [Reduced NADPH---hemoprotein reductase] <=> 2 Triphosphate + 2 Adenosyl cobyrinate a,c diamide + [Oxidized NADPH---hemoprotein reductase] (R12184, EC 2.5.1.17). Catalysed by cob(I)alamin adenosyltransferase: cobO (KDN43_07775).
* Cob(I)yrinate a,c diamide => Adenosyl cobyrinate a,c diamide. Cob(I)yrinate a,c diamide + ATP <=> Adenosyl cobyrinate a,c diamide + Triphosphate (R05220, EC 2.5.1.17). Catalysed by cob(I)alamin adenosyltransferase: cobO.
* Cob(I)alamin => Cobamide coenzyme. ATP + Cob(I)alamin <=> Triphosphate + Cobamide coenzyme (R01492, EC 2.5.1.17). Catalysed by cob(I)alamin adenosyltransferase: cobO.
* Cobinamide => Adenosyl cobinamide. ATP + Cobinamide <=> Triphosphate + Adenosyl cobinamide (R07268, EC 2.5.1.17). Catalysed by cob(I)alamin adenosyltransferase: cobO.
